CDP-diacylglycerol biosynthesis in Clonorchis sinensis

Class: Phospholipid metabolism. Proteins placed by automatic annotation (unreviewed entries).

Sub-pathway: CDP-diacylglycerol from sn-glycerol 3-phosphate
Step 3 of 3: phosphatidate cytidylyltransferase (EC 2.7.7.41). Genes: CLF_102087 (G7Y795), CSKR_203829 (A0A419PX42)
  a 1,2-diacyl-sn-glycero-3-phosphate + CTP + H(+) = a CDP-1,2-diacyl-sn-glycerol + diphosphate [RHEA:16229]

Not placed at a step:
Other members. Genes: CLF_100759 (H2KNU2)
